L-homocysteine biosynthesis in Hyphomonas oceanitis SCH89

Class: Amino-acid biosynthesis. Proteins placed by automatic annotation (unreviewed entries).

Sub-pathway: L-homocysteine from S-adenosyl-L-homocysteine
Step 1 of 1: adenosylhomocysteinase (EC 3.13.2.1). Genes: ahcY (HOC_19226, A0A059G1T3)
  S-adenosyl-L-homocysteine + H2O = L-homocysteine + adenosine [RHEA:21708]
